Regulon: ORGLA12G0155200 targets (part 3 of 4)
Species: Oryza glaberrima
Database: PlantRegMap

Genes with the motif in their promoter, continued:
EPlOGLG00000011197, EPlOGLG00000026242, ORGLA06G0158500, ORGLA01G0211900, ORGLA04G0077000, EPlOGLG00000003285, ORGLA05G0156500, EPlOGLG00000021577, EPlOGLG00000001107, ORGLA04G0101100, ORGLA06G0202000, EPlOGLG00000003287, ORGLA10G0090200, ORGLA02G0057200, EPlOGLG00000033748, EPlOGLG00000003477, EPlOGLG00000026420, ORGLA09G0174900, ORGLA09G0061600, ORGLA06G0184500, EPlOGLG00000010434, EPlOGLG00000037496, ORGLA06G0256600, EPlOGLG00000011141, EPlOGLG00000003652,
EPlOGLG00000010391, ORGLA01G0094300, ORGLA11G0145400, EPlOGLG00000015650, EPlOGLG00000006174, EPlOGLG00000026877, EPlOGLG00000014020, EPlOGLG00000002642, EPlOGLG00000013902, EPlOGLG00000003339, ORGLA11G0221400, EPlOGLG00000012747, EPlOGLG00000007521, EPlOGLG00000036981, EPlOGLG00000026902, ORGLA09G0030500, EPlOGLG00000002983, EPlOGLG00000014655, EPlOGLG00000022534, EPlOGLG00000017760, EPlOGLG00000028534, EPlOGLG00000004837, EPlOGLG00000003843, EPlOGLG00000030986, EPlOGLG00000039990,
EPlOGLG00000021395, ORGLA06G0223900, EPlOGLG00000040442, EPlOGLG00000008494, ORGLA12G0058000, ORGLA12G0132200, EPlOGLG00000023767, EPlOGLG00000029566, ORGLA01G0110200, ORGLA06G0301800, EPlOGLG00000028929, EPlOGLG00000017935, ORGLA02G0232500, EPlOGLG00000029093, EPlOGLG00000037312, EPlOGLG00000032307, EPlOGLG00000040093, EPlOGLG00000004125, EPlOGLG00000007708, ORGLA07G0132700, EPlOGLG00000015596, ORGLA07G0254800, EPlOGLG00000017653, EPlOGLG00000017973, ORGLA03G0309400,
EPlOGLG00000009310, EPlOGLG00000033816, EPlOGLG00000003303, EPlOGLG00000001359, EPlOGLG00000003229, EPlOGLG00000002030, EPlOGLG00000028779, EPlOGLG00000023748, EPlOGLG00000024230, EPlOGLG00000019000, ORGLA11G0086100, EPlOGLG00000004627, EPlOGLG00000003189, EPlOGLG00000033888, ORGLA07G0053900, EPlOGLG00000041098, EPlOGLG00000009213, EPlOGLG00000002279, ORGLA08G0178700, EPlOGLG00000029604, ORGLA05G0216500, EPlOGLG00000023050, EPlOGLG00000004104, ORGLA03G0042300, EPlOGLG00000006452,
EPlOGLG00000003896, EPlOGLG00000003961, EPlOGLG00000003458, EPlOGLG00000027524, ORGLA08G0055300, ORGLA01G0082200, EPlOGLG00000004185, EPlOGLG00000009772, EPlOGLG00000034224, EPlOGLG00000003778, EPlOGLG00000011727, EPlOGLG00000028416, ORGLA01G0392500, EPlOGLG00000006775, EPlOGLG00000005625, EPlOGLG00000028619, EPlOGLG00000027605, ORGLA04G0172200, EPlOGLG00000039099, EPlOGLG00000006812, EPlOGLG00000002905, EPlOGLG00000020304, ORGLA08G0095400, EPlOGLG00000008454, EPlOGLG00000033017,
ORGLA04G0183800, ORGLA07G0129100, EPlOGLG00000033541, ORGLA06G0300400, EPlOGLG00000021661, EPlOGLG00000015914, EPlOGLG00000041091, EPlOGLG00000021646, ORGLA02G0273100, EPlOGLG00000003257, ORGLA03G0080200, EPlOGLG00000000881, ORGLA07G0125700, ORGLA06G0193800, ORGLA12G0190500, EPlOGLG00000029501, ORGLA03G0055700, EPlOGLG00000008856, ORGLA01G0172700, EPlOGLG00000028062, ORGLA08G0008800, EPlOGLG00000037684, EPlOGLG00000038707, EPlOGLG00000026816, ORGLA11G0143900,
ORGLA02G0182900, EPlOGLG00000024040, EPlOGLG00000037710, ORGLA12G0155000, ORGLA09G0138700, EPlOGLG00000003803, EPlOGLG00000010003, EPlOGLG00000003877, EPlOGLG00000014858, EPlOGLG00000006151, EPlOGLG00000035309, EPlOGLG00000014940, ORGLA05G0180100, ORGLA07G0066700, EPlOGLG00000026843, EPlOGLG00000006756, ORGLA03G0061000, EPlOGLG00000034653, ORGLA06G0289100, EPlOGLG00000001032, ORGLA04G0031100, ORGLA05G0091700, ORGLA12G0205400, ORGLA10G0102500, EPlOGLG00000025979,
EPlOGLG00000033979, EPlOGLG00000016960, EPlOGLG00000003471, ORGLA01G0259500, ORGLA07G0129700, EPlOGLG00000024411, EPlOGLG00000004542, ORGLA03G0117000, EPlOGLG00000003588, EPlOGLG00000032404, ORGLA11G0083300, ORGLA05G0217900, EPlOGLG00000013900, EPlOGLG00000022111, EPlOGLG00000027740, EPlOGLG00000003202, EPlOGLG00000027534, EPlOGLG00000023013, ORGLA08G0173700, EPlOGLG00000013119, ORGLA10G0000400, EPlOGLG00000014118, ORGLA11G0109800, EPlOGLG00000009334, EPlOGLG00000024450,
EPlOGLG00000011987, EPlOGLG00000033900, EPlOGLG00000004139, EPlOGLG00000016418, EPlOGLG00000005935, ORGLA01G0063400, EPlOGLG00000014876, EPlOGLG00000003325, ORGLA07G0010600, ORGLA03G0279600, ORGLA12G0102300, EPlOGLG00000022873, ORGLA12G0037300, ORGLA06G0085300, ORGLA07G0036800, ORGLA06G0050300, EPlOGLG00000027113, EPlOGLG00000012039, ORGLA04G0159000, EPlOGLG00000012593, EPlOGLG00000016706, ORGLA08G0011800, ORGLA03G0170800, EPlOGLG00000012642, EPlOGLG00000004022,
ORGLA03G0303600, EPlOGLG00000022557, ORGLA04G0254700, EPlOGLG00000008267, ORGLA04G0021800, ORGLA06G0021600, ORGLA05G0231400, EPlOGLG00000003799, EPlOGLG00000010320, EPlOGLG00000002424, EPlOGLG00000032758, EPlOGLG00000015833, ORGLA06G0075100, EPlOGLG00000008072, EPlOGLG00000008823, ORGLA08G0217100, ORGLA07G0121600, ORGLA03G0084200, EPlOGLG00000006340, EPlOGLG00000001767, ORGLA07G0144400, EPlOGLG00000005066, EPlOGLG00000014547, EPlOGLG00000017568, EPlOGLG00000006275,
EPlOGLG00000010874, ORGLA06G0017000, ORGLA09G0177900, ORGLA07G0119300, ORGLA08G0114100, EPlOGLG00000000791, EPlOGLG00000038628, EPlOGLG00000038459, EPlOGLG00000001079, ORGLA07G0181500, ORGLA07G0173600, ORGLA12G0031400, ORGLA07G0148600, EPlOGLG00000011982, ORGLA09G0063700, EPlOGLG00000007689, EPlOGLG00000028933, EPlOGLG00000019851, EPlOGLG00000033051, ORGLA06G0193100, EPlOGLG00000013239, EPlOGLG00000030802, EPlOGLG00000039855, EPlOGLG00000007367, EPlOGLG00000014433,
ORGLA09G0029300, EPlOGLG00000006240, EPlOGLG00000007056, ORGLA04G0125100, ORGLA04G0010800, EPlOGLG00000012517, ORGLA08G0115700, EPlOGLG00000003876, EPlOGLG00000002361, ORGLA01G0360600, EPlOGLG00000029798, ORGLA10G0150100, EPlOGLG00000021053, EPlOGLG00000021649, EPlOGLG00000003336, EPlOGLG00000002066, EPlOGLG00000006442, ORGLA09G0047500, ORGLA05G0031800, EPlOGLG00000004056, ORGLA04G0278400, ORGLA08G0165600, ORGLA10G0142500, EPlOGLG00000035446, ORGLA07G0008900,
EPlOGLG00000003321, EPlOGLG00000034288, EPlOGLG00000004080, ORGLA01G0122200, ORGLA09G0019100, EPlOGLG00000006961, ORGLA04G0210800, ORGLA12G0028100, ORGLA08G0004100, EPlOGLG00000002267, EPlOGLG00000010941, EPlOGLG00000029872, EPlOGLG00000021279, ORGLA03G0190500, EPlOGLG00000003213, ORGLA02G0188000, EPlOGLG00000001778, EPlOGLG00000025578, ORGLA01G0092100, ORGLA07G0111300, EPlOGLG00000019109, EPlOGLG00000017133, EPlOGLG00000004024, EPlOGLG00000027213, ORGLA03G0079400,
EPlOGLG00000019104, ORGLA04G0265000, ORGLA01G0040500, ORGLA05G0104900, EPlOGLG00000019683, EPlOGLG00000031076, EPlOGLG00000024938, EPlOGLG00000016468, EPlOGLG00000019555, ORGLA06G0008600, ORGLA08G0094400, EPlOGLG00000031372, EPlOGLG00000029617, EPlOGLG00000004492, EPlOGLG00000024964, EPlOGLG00000018836, EPlOGLG00000003437, ORGLA10G0138600, EPlOGLG00000005719, EPlOGLG00000005386, EPlOGLG00000003223, ORGLA02G0058200, ORGLA10G0121000, ORGLA11G0134900, EPlOGLG00000025102,
EPlOGLG00000004857, ORGLA01G0366400, EPlOGLG00000015781, ORGLA11G0176500, EPlOGLG00000033483, ORGLA10G0028500, ORGLA01G0108500, EPlOGLG00000013572, EPlOGLG00000012113, ORGLA08G0179300, EPlOGLG00000003997, ORGLA04G0108800, EPlOGLG00000002833, EPlOGLG00000012903, EPlOGLG00000018522, EPlOGLG00000001101, EPlOGLG00000003978, ORGLA08G0124000, EPlOGLG00000026869, EPlOGLG00000010201, EPlOGLG00000003197, EPlOGLG00000015725, EPlOGLG00000028611, EPlOGLG00000008594, EPlOGLG00000003268,
ORGLA08G0137900, ORGLA07G0163300, ORGLA02G0136300, EPlOGLG00000014977, EPlOGLG00000003403, EPlOGLG00000014449, ORGLA05G0135700, EPlOGLG00000018058, EPlOGLG00000016615, EPlOGLG00000003769, EPlOGLG00000012141, EPlOGLG00000016024, EPlOGLG00000025228, ORGLA11G0213300, ORGLA03G0031500, EPlOGLG00000004207, ORGLA08G0224100, ORGLA08G0236400, EPlOGLG00000001152, EPlOGLG00000010081, EPlOGLG00000015296, ORGLA02G0237000, EPlOGLG00000024217, EPlOGLG00000014921, EPlOGLG00000014280,
ORGLA01G0103400, EPlOGLG00000011353, EPlOGLG00000003445, ORGLA03G0242800, EPlOGLG00000017678, EPlOGLG00000017424, ORGLA04G0153300, ORGLA04G0106400, EPlOGLG00000014607, EPlOGLG00000031118, EPlOGLG00000033382, EPlOGLG00000011607, EPlOGLG00000004641, EPlOGLG00000026033, EPlOGLG00000010794, ORGLA11G0181000, ORGLA12G0054100, EPlOGLG00000011133, EPlOGLG00000012577, EPlOGLG00000034095, EPlOGLG00000038402, EPlOGLG00000006527, EPlOGLG00000016436, EPlOGLG00000021504, EPlOGLG00000035276,
EPlOGLG00000008443, EPlOGLG00000007656, EPlOGLG00000025167, EPlOGLG00000019405, EPlOGLG00000010331, EPlOGLG00000006306, ORGLA08G0107000, EPlOGLG00000003293, EPlOGLG00000002878, ORGLA10G0080700, EPlOGLG00000020871, ORGLA03G0388600, EPlOGLG00000008184, EPlOGLG00000007956, EPlOGLG00000016146, ORGLA06G0011500, EPlOGLG00000023811, EPlOGLG00000025993, ORGLA01G0096000, ORGLA04G0130400, EPlOGLG00000019673, EPlOGLG00000038841, ORGLA12G0009400, EPlOGLG00000028151, EPlOGLG00000008752,
ORGLA08G0113100, EPlOGLG00000022266, ORGLA10G0143300, EPlOGLG00000003278, EPlOGLG00000022990, EPlOGLG00000011670, EPlOGLG00000004194, ORGLA11G0103900, ORGLA01G0346900, EPlOGLG00000023829, ORGLA05G0188000, EPlOGLG00000003254, EPlOGLG00000029043, EPlOGLG00000011486, ORGLA07G0207600, EPlOGLG00000006038, EPlOGLG00000032351, EPlOGLG00000011467, EPlOGLG00000017563, EPlOGLG00000007174, EPlOGLG00000030736, ORGLA08G0127300, EPlOGLG00000034817, EPlOGLG00000001025, EPlOGLG00000038383,
EPlOGLG00000005943, EPlOGLG00000004086, ORGLA03G0088600, EPlOGLG00000003416, EPlOGLG00000030949, EPlOGLG00000031349, EPlOGLG00000013617, EPlOGLG00000013621, EPlOGLG00000014905, ORGLA03G0367400, ORGLA11G0140000, EPlOGLG00000026185, EPlOGLG00000003517, ORGLA05G0149700, EPlOGLG00000003701, ORGLA01G0267200, ORGLA08G0187100, ORGLA09G0156200, EPlOGLG00000010988, EPlOGLG00000023337, EPlOGLG00000023796, EPlOGLG00000036593, ORGLA06G0241200, EPlOGLG00000024852, ORGLA01G0191100,
ORGLA05G0216800, ORGLA03G0313600, ORGLA05G0136000, EPlOGLG00000017914, ORGLA08G0176900, ORGLA07G0132400, EPlOGLG00000019691, EPlOGLG00000026354, ORGLA06G0073100, EPlOGLG00000023012, ORGLA02G0041800, ORGLA05G0112600, ORGLA12G0196700, EPlOGLG00000003443, ORGLA11G0007600, EPlOGLG00000003395, EPlOGLG00000039728, ORGLA02G0088100, ORGLA04G0277400, EPlOGLG00000022891, EPlOGLG00000026837, EPlOGLG00000024281, EPlOGLG00000003280, EPlOGLG00000009981, ORGLA01G0071000,
EPlOGLG00000003790, EPlOGLG00000019124, EPlOGLG00000009521, EPlOGLG00000033828, ORGLA09G0072600, ORGLA04G0099900, EPlOGLG00000010308, EPlOGLG00000039357, ORGLA06G0058700, EPlOGLG00000003574, EPlOGLG00000002965, EPlOGLG00000010530, EPlOGLG00000013283, ORGLA03G0415000, EPlOGLG00000016820, EPlOGLG00000038623, ORGLA06G0169700, EPlOGLG00000039760, EPlOGLG00000010136, ORGLA07G0130300, ORGLA05G0122900, EPlOGLG00000005899, ORGLA02G0287500, EPlOGLG00000006868, EPlOGLG00000023042,
EPlOGLG00000011891, EPlOGLG00000017831, EPlOGLG00000016486, EPlOGLG00000037814, EPlOGLG00000005688, EPlOGLG00000012712, EPlOGLG00000003335, EPlOGLG00000008284, EPlOGLG00000005599, EPlOGLG00000030785, EPlOGLG00000003357, EPlOGLG00000026632, EPlOGLG00000030005, EPlOGLG00000021426, ORGLA06G0073900, ORGLA04G0040400, ORGLA04G0047400, EPlOGLG00000034432, ORGLA02G0226900, EPlOGLG00000014954, EPlOGLG00000026220, EPlOGLG00000034113, TOP6A, EPlOGLG00000040617, EPlOGLG00000017252,
EPlOGLG00000003582, EPlOGLG00000001911, ORGLA04G0259600, EPlOGLG00000003866, EPlOGLG00000031908, ORGLA01G0062600, EPlOGLG00000037214, EPlOGLG00000004158, EPlOGLG00000003925, ORGLA01G0349200, EPlOGLG00000004910, EPlOGLG00000025048, EPlOGLG00000002122, EPlOGLG00000026454, EPlOGLG00000009265, EPlOGLG00000003470, EPlOGLG00000022915, EPlOGLG00000034584, EPlOGLG00000007807, ORGLA03G0105100, ORGLA01G0172100, EPlOGLG00000019679, EPlOGLG00000036927, ORGLA03G0144100, EPlOGLG00000005448,
EPlOGLG00000014596, EPlOGLG00000003271, EPlOGLG00000008236, EPlOGLG00000001198, EPlOGLG00000040788, ORGLA09G0134000, EPlOGLG00000032354, ORGLA04G0277500, EPlOGLG00000017922, EPlOGLG00000010939, ORGLA05G0068600, EPlOGLG00000037761, EPlOGLG00000035296, ORGLA06G0250300, EPlOGLG00000001527, EPlOGLG00000015760, EPlOGLG00000034078, EPlOGLG00000016992, ORGLA03G0218200, EPlOGLG00000016464, ORGLA11G0106900, EPlOGLG00000038632, EPlOGLG00000040862, ORGLA04G0204700, EPlOGLG00000016941,
ORGLA03G0181100, ORGLA01G0093900, EPlOGLG00000001509, EPlOGLG00000002213, ORGLA11G0098600, ORGLA06G0275600, EPlOGLG00000003316, EPlOGLG00000015716, EPlOGLG00000029142, EPlOGLG00000023345, EPlOGLG00000036360, ORGLA01G0083500, ORGLA05G0003500, EPlOGLG00000037340, ORGLA11G0075300, EPlOGLG00000006806, EPlOGLG00000003358, EPlOGLG00000035998, ORGLA05G0196500, EPlOGLG00000037028, EPlOGLG00000018286, ORGLA01G0266200, EPlOGLG00000017936, EPlOGLG00000019286, ORGLA07G0172000,
EPlOGLG00000015626, ORGLA12G0036100, EPlOGLG00000023499, ORGLA11G0110000, EPlOGLG00000007000, EPlOGLG00000006499, EPlOGLG00000009254, EPlOGLG00000003387, EPlOGLG00000027210, EPlOGLG00000029908, EPlOGLG00000002783, EPlOGLG00000041129, ORGLA01G0122000, EPlOGLG00000007505, EPlOGLG00000022372, ORGLA06G0087700, EPlOGLG00000037183, EPlOGLG00000006703, EPlOGLG00000023202, EPlOGLG00000014274, EPlOGLG00000009645, ORGLA02G0112600, ORGLA08G0178400, EPlOGLG00000003666, EPlOGLG00000016110,
MLO, EPlOGLG00000024881, EPlOGLG00000023565, ORGLA06G0067200, ORGLA08G0052800, ORGLA01G0305900, ORGLA11G0144700, EPlOGLG00000031352, EPlOGLG00000002065, EPlOGLG00000035322, EPlOGLG00000027120, ORGLA08G0235900, ORGLA01G0353000, EPlOGLG00000012547, ORGLA07G0082700, EPlOGLG00000038730, EPlOGLG00000003350, EPlOGLG00000003558, EPlOGLG00000018429, EPlOGLG00000010932, EPlOGLG00000038781, EPlOGLG00000014745, EPlOGLG00000003226, ORGLA04G0178900, ORGLA03G0115700,
ORGLA06G0001700, EPlOGLG00000013858, EPlOGLG00000013591, EPlOGLG00000031175, EPlOGLG00000021663, EPlOGLG00000020081, ORGLA07G0128900, ORGLA01G0126800, EPlOGLG00000003078, ORGLA02G0207600, EPlOGLG00000018268, ORGLA01G0028300, ORGLA08G0228200, EPlOGLG00000005813, EPlOGLG00000038415, EPlOGLG00000036619, ORGLA03G0064800, EPlOGLG00000021499, ORGLA10G0139800, ORGLA09G0073900, EPlOGLG00000004035, EPlOGLG00000003888, ORGLA02G0117400, ORGLA04G0021000, ORGLA01G0334100,
EPlOGLG00000010162, EPlOGLG00000024280, ORGLA04G0003900, EPlOGLG00000024044, ORGLA10G0054400, EPlOGLG00000026550, ORGLA02G0058900, EPlOGLG00000018297, ORGLA04G0015800, EPlOGLG00000026055, EPlOGLG00000039335, ORGLA04G0011800, ORGLA07G0208000, ORGLA12G0099000, ORGLA07G0128600, EPlOGLG00000029595, EPlOGLG00000031942, EPlOGLG00000002634, EPlOGLG00000007476, EPlOGLG00000029347, ORGLA02G0218600, ORGLA03G0180900, ORGLA01G0155200, ORGLA01G0151600, EPlOGLG00000017183,
EPlOGLG00000036241, ORGLA08G0147300, EPlOGLG00000002010, EPlOGLG00000023664, EPlOGLG00000040763, ORGLA05G0047300, EPlOGLG00000032797, EPlOGLG00000003266, EPlOGLG00000039345, EPlOGLG00000017879, EPlOGLG00000019227, ORGLA02G0218200, EPlOGLG00000033676, EPlOGLG00000003084, EPlOGLG00000002881, ORGLA01G0154000, ORGLA12G0039900, EPlOGLG00000037099, EPlOGLG00000034951, EPlOGLG00000003689, EPlOGLG00000028141, EPlOGLG00000034294, EPlOGLG00000033474, ORGLA03G0215600, EPlOGLG00000034555,
EPlOGLG00000004208, EPlOGLG00000005030, EPlOGLG00000012016, EPlOGLG00000003206, EPlOGLG00000010444, EPlOGLG00000006938, EPlOGLG00000011194, ORGLA03G0184800, ORGLA03G0278700, EPlOGLG00000022812, EPlOGLG00000006923, EPlOGLG00000023727, ORGLA03G0332600, ORGLA08G0084000, ORGLA06G0103400, EPlOGLG00000003210, EPlOGLG00000020593, EPlOGLG00000022493, ORGLA01G0012800, ORGLA02G0047100, ORGLA11G0094200, ORGLA08G0098900, EPlOGLG00000013909, ORGLA04G0240400, ORGLA08G0041900,
ORGLA06G0227600, EPlOGLG00000031970, EPlOGLG00000021826, EPlOGLG00000015651, EPlOGLG00000005121, EPlOGLG00000016546, ORGLA01G0360300, ORGLA04G0000500, ORGLA07G0261400, EPlOGLG00000015613, EPlOGLG00000003848, ORGLA07G0123800, ORGLA07G0160100, EPlOGLG00000025028, EPlOGLG00000012500, ORGLA06G0182600, EPlOGLG00000033395, ORGLA11G0122000, ORGLA07G0122000, EPlOGLG00000004175, ORGLA04G0196800, EPlOGLG00000025207, EPlOGLG00000034416, ORGLA01G0314300, EPlOGLG00000001340,
EPlOGLG00000040445, EPlOGLG00000027509, EPlOGLG00000036714, EPlOGLG00000021604, EPlOGLG00000040726, EPlOGLG00000037017, EPlOGLG00000019200, EPlOGLG00000007041, ORGLA02G0236900, ORGLA12G0115100, EPlOGLG00000014091, ORGLA05G0126900, EPlOGLG00000027660, ORGLA02G0126100, EPlOGLG00000025080, ORGLA07G0267200, EPlOGLG00000003221, EPlOGLG00000000107, EPlOGLG00000026850, ORGLA04G0027500, EPlOGLG00000021648, ORGLA07G0109900, EPlOGLG00000003356, EPlOGLG00000023287, EPlOGLG00000003233,
ORGLA11G0085100, EPlOGLG00000024923, EPlOGLG00000028201, ORGLA04G0024200, EPlOGLG00000016416, EPlOGLG00000011171, EPlOGLG00000033815, EPlOGLG00000008438, ORGLA08G0165300, EPlOGLG00000028027, EPlOGLG00000011567, ORGLA12G0151900, EPlOGLG00000040908, ORGLA01G0343700, ORGLA07G0230200, EPlOGLG00000016398, EPlOGLG00000000792, EPlOGLG00000040520, ORGLA02G0059600, EPlOGLG00000027836, EPlOGLG00000040563, EPlOGLG00000017740, EPlOGLG00000036089, EPlOGLG00000021015, ORGLA02G0062600,
ORGLA06G0224400, ORGLA03G0297700, EPlOGLG00000004647, ORGLA12G0174100, EPlOGLG00000026443, EPlOGLG00000031401, ORGLA03G0361800, ORGLA09G0122700, EPlOGLG00000003045, EPlOGLG00000031813, EPlOGLG00000030590, EPlOGLG00000022491, ORGLA03G0098900, EPlOGLG00000026759, EPlOGLG00000015504, EPlOGLG00000016223, EPlOGLG00000028456, EPlOGLG00000017615, ORGLA01G0199800, EPlOGLG00000006158, EPlOGLG00000017362, ORGLA06G0027600, ORGLA03G0239600, EPlOGLG00000029378, EPlOGLG00000034314,
ORGLA02G0029200, EPlOGLG00000013125, ORGLA07G0200800, ORGLA01G0009600, EPlOGLG00000034441, EPlOGLG00000003709, ORGLA01G0372900, ORGLA12G0148800, ORGLA06G0029200, ORGLA01G0040800, ORGLA07G0247100, EPlOGLG00000004366, EPlOGLG00000036580, EPlOGLG00000031814, ORGLA01G0051200, EPlOGLG00000024637, EPlOGLG00000001697, EPlOGLG00000015600, EPlOGLG00000034119, EPlOGLG00000003430, EPlOGLG00000010413, EPlOGLG00000019633, EPlOGLG00000013051, ORGLA07G0179500, EPlOGLG00000037652,
EPlOGLG00000003277, ORGLA10G0036800, ORGLA09G0157600, ORGLA12G0026600, EPlOGLG00000008869, EPlOGLG00000006662, EPlOGLG00000035014, EPlOGLG00000001583, EPlOGLG00000004918, EPlOGLG00000028783, EPlOGLG00000015482, ORGLA11G0080300, ORGLA12G0100100, EPlOGLG00000036658, ORGLA05G0082000, EPlOGLG00000033831, EPlOGLG00000018591, EPlOGLG00000010049, EPlOGLG00000034466, EPlOGLG00000006431, EPlOGLG00000002096, ORGLA12G0074500, EPlOGLG00000015965, EPlOGLG00000016663, EPlOGLG00000003390,
EPlOGLG00000004883, ORGLA03G0007000, ORGLA01G0341600, EPlOGLG00000024704, ORGLA02G0246600, ORGLA07G0247000, EPlOGLG00000034219, EPlOGLG00000036583, EPlOGLG00000024691, EPlOGLG00000020898, EPlOGLG00000004130, ORGLA11G0159200, EPlOGLG00000024400, EPlOGLG00000018356, EPlOGLG00000002084, ORGLA02G0017100, EPlOGLG00000006387, ORGLA11G0097900, ORGLA03G0077900, ORGLA09G0180700, EPlOGLG00000030996, ORGLA06G0050600, ORGLA08G0073600, ORGLA06G0140800, ORGLA08G0032800,
EPlOGLG00000033439, ORGLA01G0072100, EPlOGLG00000000669, EPlOGLG00000006212, ORGLA09G0174100, ORGLA04G0253300, EPlOGLG00000001852, ORGLA04G0134200, ORGLA06G0008800, EPlOGLG00000040863, ORGLA11G0130200, ORGLA05G0111000, ORGLA08G0221700, EPlOGLG00000003307, ORGLA01G0061100, ORGLA02G0035100, EPlOGLG00000021429, EPlOGLG00000011310, ORGLA05G0207900, EPlOGLG00000020656, EPlOGLG00000034556, EPlOGLG00000004178, EPlOGLG00000019351, ORGLA11G0045800, EPlOGLG00000021608,
EPlOGLG00000021615, ORGLA10G0023100, EPlOGLG00000000793, ORGLA02G0307600, EPlOGLG00000027795, EPlOGLG00000013452, ORGLA03G0141500, EPlOGLG00000011708, EPlOGLG00000036749, EPlOGLG00000039095, EPlOGLG00000026496, EPlOGLG00000003538, ORGLA08G0192500, ORGLA04G0173600, ORGLA07G0114400, ORGLA06G0242700, EPlOGLG00000001207, ORGLA12G0103100, EPlOGLG00000028186, ORGLA04G0124600, ORGLA08G0093000, EPlOGLG00000036121, ORGLA06G0128200, ORGLA04G0199900, ORGLA11G0080400,
EPlOGLG00000006679, EPlOGLG00000003180, EPlOGLG00000032244, EPlOGLG00000025909, EPlOGLG00000035062, EPlOGLG00000003500, ORGLA06G0184900, EPlOGLG00000023930, EPlOGLG00000017688, ORGLA02G0197900, EPlOGLG00000005542, EPlOGLG00000016535, ORGLA02G0207700, EPlOGLG00000025347, ORGLA06G0145300, EPlOGLG00000002021, ORGLA11G0106400, EPlOGLG00000028366, EPlOGLG00000033421, ORGLA09G0044200, ORGLA06G0198700, EPlOGLG00000031019, EPlOGLG00000011370, EPlOGLG00000038018, EPlOGLG00000011840,
EPlOGLG00000011450, EPlOGLG00000021953, ORGLA10G0101300, ORGLA01G0207100, EPlOGLG00000035278, EPlOGLG00000026573, ORGLA09G0174800, EPlOGLG00000011012, EPlOGLG00000008231, ORGLA01G0057000, EPlOGLG00000023382, EPlOGLG00000009884, EPlOGLG00000009712, ORGLA01G0143300, ORGLA10G0057900, EPlOGLG00000003304, ORGLA02G0048400, EPlOGLG00000014768, EPlOGLG00000025309, EPlOGLG00000001397, EPlOGLG00000006533, EPlOGLG00000015908, EPlOGLG00000003295, EPlOGLG00000032058, EPlOGLG00000002920,
ORGLA03G0219300, EPlOGLG00000004045, EPlOGLG00000019039, ORGLA07G0081300, EPlOGLG00000016511, EPlOGLG00000004011, EPlOGLG00000036002, EPlOGLG00000013094, ORGLA07G0049000, EPlOGLG00000038151, ORGLA11G0052800, ORGLA05G0192500, ORGLA07G0223600, EPlOGLG00000003362, EPlOGLG00000026529, Ogl11g0039H06_16, EPlOGLG00000029326, EPlOGLG00000006855, EPlOGLG00000012464, EPlOGLG00000029034, ORGLA09G0006000, EPlOGLG00000009412, ORGLA01G0049300, ORGLA01G0286400, EPlOGLG00000009252,
EPlOGLG00000026352, ORGLA08G0152400, ORGLA06G0198500, EPlOGLG00000032895, EPlOGLG00000003393, ORGLA08G0117300, EPlOGLG00000021886, EPlOGLG00000033384, EPlOGLG00000006765, ORGLA10G0126300, ORGLA10G0066000, ORGLA07G0182000, EPlOGLG00000021222, EPlOGLG00000006234, ORGLA11G0137300, EPlOGLG00000003454, EPlOGLG00000002356, EPlOGLG00000006911, EPlOGLG00000000314, EPlOGLG00000028862, EPlOGLG00000009341, ORGLA05G0193600, EPlOGLG00000037572, EPlOGLG00000014005, EPlOGLG00000008744,
EPlOGLG00000028037, EPlOGLG00000008330, ORGLA02G0305500, EPlOGLG00000016382, EPlOGLG00000012967, EPlOGLG00000029685, EPlOGLG00000003531, EPlOGLG00000009282, EPlOGLG00000035070, EPlOGLG00000006817, EPlOGLG00000015496, ORGLA11G0136400, EPlOGLG00000039560, EPlOGLG00000004098, EPlOGLG00000014374, ORGLA06G0084800, EPlOGLG00000008069, ORGLA08G0072700, EPlOGLG00000006425, ORGLA02G0317400, ORGLA10G0074500, ORGLA09G0133500, EPlOGLG00000003346, ORGLA03G0188400, EPlOGLG00000002184,
EPlOGLG00000016681, EPlOGLG00000003536, EPlOGLG00000011152, EPlOGLG00000034519, ORGLA11G0060400, EPlOGLG00000017228, EPlOGLG00000009558, EPlOGLG00000003333, ORGLA08G0023500, EPlOGLG00000012690, ORGLA06G0171700, EPlOGLG00000020946, EPlOGLG00000011207, ORGLA04G0074500, ORGLA06G0186300, ORGLA09G0129100, EPlOGLG00000003168, ORGLA03G0367200, ORGLA01G0093000, ORGLA01G0382300, EPlOGLG00000036060, EPlOGLG00000039901, ORGLA02G0253600, ORGLA02G0264000, EPlOGLG00000025877,
EPlOGLG00000005427, ORGLA01G0298000, EPlOGLG00000025289, EPlOGLG00000034624, ORGLA03G0306800, EPlOGLG00000032753, EPlOGLG00000004105, EPlOGLG00000017216, EPlOGLG00000037029, EPlOGLG00000040181, EPlOGLG00000003354, EPlOGLG00000030519, EPlOGLG00000011798, EPlOGLG00000002500, EPlOGLG00000002044, EPlOGLG00000019435, ORGLA03G0020300, EPlOGLG00000008988, EPlOGLG00000030805, EPlOGLG00000003405, EPlOGLG00000040074, EPlOGLG00000021543, ORGLA06G0160000, ORGLA06G0040300, EPlOGLG00000014653,
ORGLA03G0064700, ORGLA08G0184600, EPlOGLG00000029181, EPlOGLG00000019256, ORGLA03G0005100, EPlOGLG00000028118, EPlOGLG00000015740, ORGLA10G0061400, EPlOGLG00000010921, EPlOGLG00000025786, EPlOGLG00000028102, EPlOGLG00000036780, ORGLA01G0167000, ORGLA12G0058700, EPlOGLG00000004879, EPlOGLG00000033677, ORGLA02G0041200, EPlOGLG00000008134, EPlOGLG00000039780, ORGLA01G0304100, EPlOGLG00000024659, EPlOGLG00000002761, EPlOGLG00000023379, EPlOGLG00000020944, EPlOGLG00000027149,
ORGLA03G0355500, EPlOGLG00000028007, EPlOGLG00000019729, EPlOGLG00000003869, ORGLA10G0113900, ORGLA12G0006500, EPlOGLG00000012764, EPlOGLG00000029371, EPlOGLG00000012797, EPlOGLG00000022517, EPlOGLG00000003183, ORGLA11G0022500, ORGLA03G0092800, ORGLA01G0412700, ORGLA03G0248400, EPlOGLG00000032277, EPlOGLG00000016509, ORGLA02G0055900, ORGLA06G0290600, ORGLA08G0014800, ORGLA04G0148800, EPlOGLG00000003553, EPlOGLG00000033825, EPlOGLG00000003879, EPlOGLG00000033937,
ORGLA11G0178000, ORGLA04G0061100, EPlOGLG00000003176, EPlOGLG00000027192, ORGLA04G0234400, EPlOGLG00000004753, EPlOGLG00000036300, EPlOGLG00000022229, EPlOGLG00000003441, EPlOGLG00000006062, EPlOGLG00000000874, EPlOGLG00000037923, ORGLA07G0079200, ORGLA08G0161600, ORGLA05G0016800, EPlOGLG00000002276, EPlOGLG00000016137, ORGLA07G0196900, EPlOGLG00000019264, EPlOGLG00000038709, EPlOGLG00000000593, EPlOGLG00000020789, EPlOGLG00000034543, ORGLA02G0080800, ORGLA04G0021400,
EPlOGLG00000038686, EPlOGLG00000011286, EPlOGLG00000034695, ORGLA11G0047700, EPlOGLG00000009971, EPlOGLG00000035447, ORGLA07G0164100, EPlOGLG00000020853, EPlOGLG00000002024, EPlOGLG00000011950, EPlOGLG00000021644, EPlOGLG00000003286, EPlOGLG00000018372, EPlOGLG00000026895, ORGLA01G0043800, EPlOGLG00000011753, EPlOGLG00000003432, ORGLA10G0086700, EPlOGLG00000016516, EPlOGLG00000020410, EPlOGLG00000003963, EPlOGLG00000012976, EPlOGLG00000038361, EPlOGLG00000013560, ORGLA01G0097600
